Chorismate biosynthesis in Chryseobacterium mucoviscidosis

Class: Metabolic intermediate biosynthesis. Proteins placed by automatic annotation (unreviewed entries).

Sub-pathway: chorismate from D-erythrose 4-phosphate and phosphoenolpyruvate
Step 3 of 7: 3-dehydroquinate dehydratase (EC 4.2.1.10). Genes: aroQ (B0E34_02790, A0A202CCN4)
  3-dehydroquinate = 3-dehydroshikimate + H2O [RHEA:21096]
Step 5 of 7: shikimate kinase (EC 2.7.1.71). Genes: aroK (B0E34_18890, A0A202BT98)
  shikimate + ATP = 3-phosphoshikimate + ADP + H(+) [RHEA:13121]
Step 6 of 7: 3-phosphoshikimate 1-carboxyvinyltransferase (EC 2.5.1.19). Genes: B0E34_04250 (A0A202C9C5)
  3-phosphoshikimate + phosphoenolpyruvate = 5-O-(1-carboxyvinyl)-3-phosphoshikimate + phosphate [RHEA:21256]
Step 7 of 7: chorismate synthase (EC 4.2.3.5). Genes: aroC (B0E34_19860, A0A202BR09)
  5-O-(1-carboxyvinyl)-3-phosphoshikimate = chorismate + phosphate [RHEA:21020]
